# Coenzyme metabolism > iron-sulfur cluster assembly machinery > plastidial SUF system > transfer phase

Organism: Erigeron canadensis
Source: MapMan bin assignment (PLAZA 5.0)

Coenzyme metabolism > iron-sulfur cluster assembly machinery > plastidial SUF system > transfer phase > scaffold protein (SUF-A) (1):
ECA246G2776

Coenzyme metabolism > iron-sulfur cluster assembly machinery > plastidial SUF system > transfer phase > scaffold protein (NFU1/2/3) (4):
ECA247G3538, ECA236G3292, ECA234G1780, ECA240G1393

Coenzyme metabolism > iron-sulfur cluster assembly machinery > plastidial SUF system > transfer phase > scaffold protein (HCF101) (1):
- ECA238G4585

Coenzyme metabolism > iron-sulfur cluster assembly machinery > plastidial SUF system > transfer phase > assembly factor (IBA57) (1):
- ECA240G3758

Coenzyme metabolism > iron-sulfur cluster assembly machinery > plastidial SUF system > transfer phase > redox-dependent regulator (BolA4) (1):
- ECA232G1267

Coenzyme metabolism > iron-sulfur cluster assembly machinery > plastidial SUF system > transfer phase > redox-dependent regulator (BolA2) (1):
- ECA238G4197

Identifier: 7.11.1.2
Parent bin: Coenzyme metabolism > iron-sulfur cluster assembly machinery > plastidial SUF system
Child terms with annotated genes: Coenzyme metabolism > iron-sulfur cluster assembly machinery > plastidial SUF system > transfer phase > scaffold protein (SUF-A) (1); Coenzyme metabolism > iron-sulfur cluster assembly machinery > plastidial SUF system > transfer phase > scaffold protein (NFU1/2/3) (4); Coenzyme metabolism > iron-sulfur cluster assembly machinery > plastidial SUF system > transfer phase > scaffold protein (HCF101) (1); Coenzyme metabolism > iron-sulfur cluster assembly machinery > plastidial SUF system > transfer phase > assembly factor (IBA57) (1); Coenzyme metabolism > iron-sulfur cluster assembly machinery > plastidial SUF system > transfer phase > redox-dependent regulator (BolA4) (1); Coenzyme metabolism > iron-sulfur cluster assembly machinery > plastidial SUF system > transfer phase > redox-dependent regulator (BolA2) (1)
